L-tryptophan biosynthesis in Natrinema versiforme JCM 10478

Class: Amino-acid biosynthesis. Proteins placed by automatic annotation (unreviewed entries).

Sub-pathway: L-tryptophan from chorismate
Step 1 of 5: anthranilate synthase (EC 4.1.3.27). Genes: trpE (C489_10903, L9Y0Q0), C489_00776 (L9YAV0)
  chorismate + L-glutamine = anthranilate + pyruvate + L-glutamate + H(+) [RHEA:21732]
Step 2 of 5: anthranilate phosphoribosyltransferase (EC 2.4.2.18). Genes: trpD (C489_10913, L9Y304)
  N-(5-phospho-beta-D-ribosyl)anthranilate + diphosphate = 5-phospho-alpha-D-ribose 1-diphosphate + anthranilate [RHEA:11768]
Step 3 of 5: phosphoribosylanthranilate isomerase (EC 5.3.1.24). Genes: trpF (C489_10908, L9Y0L6)
  N-(5-phospho-beta-D-ribosyl)anthranilate = 1-(2-carboxyphenylamino)-1-deoxy-D-ribulose 5-phosphate [RHEA:21540]
Step 4 of 5: indole-3-glycerol-phosphate synthase (EC 4.1.1.48). Genes: trpC (C489_00636, L9YBI1)
  1-(2-carboxyphenylamino)-1-deoxy-D-ribulose 5-phosphate + H(+) = (1S,2R)-1-C-(indol-3-yl)glycerol 3-phosphate + CO2 + H2O [RHEA:23476]
Step 5 of 5: tryptophan synthase (EC 4.2.1.20). Genes: trpB (C489_07545, L9Y4G9), trpA (C489_00626, L9YCJ2), trpB (C489_00631, L9YEQ5)
  (1S,2R)-1-C-(indol-3-yl)glycerol 3-phosphate + L-serine = D-glyceraldehyde 3-phosphate + L-tryptophan + H2O [RHEA:10532]

Not placed at a step:
Member: isochorismate synthase (EC 5.4.4.2). Genes: C489_05058 (L9Y5F1)
  chorismate = isochorismate [RHEA:18985]
